Pathway: Biosynthesis of various siderophores - Pseudomonas kurunegalensis
KEGG pathway pkk00975
Organism: Pseudomonas kurunegalensis (Prokaryotes > Bacteria > other Gammaproteobacteria > Pseudomonas)
The steps and any description are KEGG's general ones. This genome's genes are matched to them by orthology.
Class: Metabolism > Biosynthesis of other secondary metabolites

[Reactions]
N6-Hydroxy-L-lysine => N6-Acetyl-N6-hydroxy-L-lysine. Acetyl-CoA + N6-Hydroxy-L-lysine <=> CoA + N6-Acetyl-N6-hydroxy-L-lysine (R03168, EC 2.3.1.102). Catalysed by acetyl CoA:N6-hydroxylysine acetyl transferase: QQ992_19545.
Links L-Aspartate 4-semialdehyde and L-2,4-Diaminobutanoate. L-Glutamate + L-Aspartate 4-semialdehyde <=> 2-Oxoglutarate + L-2,4-Diaminobutanoate (R06977, EC 2.6.1.76). Catalysed by diaminobutyrate-2-oxoglutarate transaminase: QQ992_19500.
